Organism: Galdieria sulphuraria. Proteins placed by automatic annotation (unreviewed entries).

Member: UDP-glucose--hexose-1-phosphate uridylyltransferase (EC 2.7.7.12). Genes: Gasu_52840 (M2XU41)
  alpha-D-galactose 1-phosphate + UDP-alpha-D-glucose = alpha-D-glucose 1-phosphate + UDP-alpha-D-galactose [RHEA:13989]

Pathway: galactose metabolism (carbohydrate metabolism) in Galdieria sulphuraria.
